A KEGG organism pathway
Organism: Xenorhabdus sp. TH1 (Prokaryotes > Bacteria > Enterobacteria > Xenorhabdus)
Derived from the reference map by orthology, which does not show that the pathway is active here.
Only part of this genome's gene assignments is listed here.

Reaction sequence 1
1) D-Erythrose 4-phosphate <=> 4-Phospho-D-erythronate. D-Erythrose 4-phosphate + NAD+ + H2O <=> 4-Phospho-D-erythronate + NADH + H+ (R01825, EC 1.2.1.72). Catalysed by D-erythrose 4-phosphate dehydrogenase: epd (WDV74_12830).
2) 4-Phospho-D-erythronate <=> 2-Oxo-3-hydroxy-4-phosphobutanoate. 4-Phospho-D-erythronate + NAD+ <=> 2-Oxo-3-hydroxy-4-phosphobutanoate + NADH + H+ (R04210, EC 1.1.1.290). Catalysed by erythronate-4-phosphate dehydrogenase: pdxB (WDV74_05265).
3) 2-Oxo-3-hydroxy-4-phosphobutanoate <=> O-Phospho-4-hydroxy-L-threonine. O-Phospho-4-hydroxy-L-threonine + 2-Oxoglutarate <=> 2-Oxo-3-hydroxy-4-phosphobutanoate + L-Glutamate (R05085, EC 2.6.1.52). Catalysed by phosphoserine aminotransferase: serC (WDV74_10585).
4) O-Phospho-4-hydroxy-L-threonine => 2-Amino-3-oxo-4-phosphonooxybutyrate. O-Phospho-4-hydroxy-L-threonine + NAD+ <=> 2-Amino-3-oxo-4-phosphonooxybutyrate + NADH + H+ (R05681, EC 1.1.1.262). Catalysed by 4-hydroxythreonine-4-phosphate dehydrogenase: pdxA (WDV74_02265).
5) 2-Amino-3-oxo-4-phosphonooxybutyrate => 3-Amino-2-oxopropyl phosphate. 2-Amino-3-oxo-4-phosphonooxybutyrate <=> 3-Amino-2-oxopropyl phosphate + CO2 (R07406, EC 1.1.1.262). Catalysed by 4-hydroxythreonine-4-phosphate dehydrogenase: pdxA.
6) 3-Amino-2-oxopropyl phosphate => Pyridoxine phosphate. 3-Amino-2-oxopropyl phosphate + 1-Deoxy-D-xylulose 5-phosphate <=> Pyridoxine phosphate + Orthophosphate + 2 H2O (R05838, EC 2.6.99.2). Catalysed by pyridoxine 5-phosphate synthase: pdxJ (WDV74_04635).
7) Pyridoxine phosphate => Pyridoxal phosphate. Pyridoxine phosphate + Oxygen <=> Hydrogen peroxide + Pyridoxal phosphate (R00278, EC 1.4.3.5). Catalysed by pyridoxamine 5'-phosphate oxidase: pdxH (WDV74_09450).

Further reactions
O-Phospho-4-hydroxy-L-threonine => 4-Hydroxy-L-threonine. O-Phospho-4-hydroxy-L-threonine + H2O <=> 4-Hydroxy-L-threonine + Orthophosphate (R05086, EC 4.2.3.1). Catalysed by threonine synthase: thrC (WDV74_13680).
Pyridoxal => Pyridoxal phosphate. ATP + Pyridoxal <=> ADP + Pyridoxal phosphate (R00174, EC 2.7.1.35). Catalysed by pyridoxine kinase: pdxY (WDV74_09440).
Pyridoxine <=> Pyridoxal. Pyridoxine + Oxygen <=> Pyridoxal + Hydrogen peroxide (R01711, EC 1.4.3.5). Catalysed by pyridoxamine 5'-phosphate oxidase: pdxH.
Pyridoxine => Pyridoxine phosphate. ATP + Pyridoxine <=> ADP + Pyridoxine phosphate (R01909, EC 2.7.1.35). Catalysed by pyridoxine kinase: pdxY.
Pyridoxamine phosphate => Pyridoxal phosphate. Pyridoxamine phosphate + H2O + Oxygen <=> Pyridoxal phosphate + Ammonia + Hydrogen peroxide (R00277, EC 1.4.3.5). Catalysed by pyridoxamine 5'-phosphate oxidase: pdxH.
Pyridoxamine <=> Pyridoxal. Pyridoxamine + H2O + Oxygen <=> Pyridoxal + Ammonia + Hydrogen peroxide (R01710, EC 1.4.3.5). Catalysed by pyridoxamine 5'-phosphate oxidase: pdxH.
Pyridoxamine => Pyridoxamine phosphate. ATP + Pyridoxamine <=> ADP + Pyridoxamine phosphate (R02493, EC 2.7.1.35). Catalysed by pyridoxine kinase: pdxY.

The pathway described above: Vitamin B6 metabolism - Xenorhabdus sp. TH1
KEGG pathway xet00750
Class: Metabolism > Metabolism of cofactors and vitamins

Modules complete in this genome
Pyridoxal phosphate biosynthesis, erythrose-4P => pyridoxal-P (M00124)
